MapMan bin: Carbohydrate metabolism > starch metabolism > degradation > dephosphorylation > phosphoglucan phosphatase (SEX4)
Species: Actinidia chinensis
Database: MapMan bin assignment (PLAZA 5.0)
Identifier: 3.2.3.2.1
Parent bin: Carbohydrate metabolism > starch metabolism > degradation > dephosphorylation

Genes assigned to this bin (2):
- Actinidia18559
- Actinidia06713
